(R)-pantothenate biosynthesis in Nocardioides jejuensis

Class: Cofactor biosynthesis. Proteins placed by automatic annotation (unreviewed entries).

Sub-pathway: (R)-pantoate from 3-methyl-2-oxobutanoate
Step 1 of 2: 3-methyl-2-oxobutanoate hydroxymethyltransferase (EC 2.1.2.11). Genes: panB (EPD65_14885, A0A4R1BVM0)
  (6R)-5,10-methylene-5,6,7,8-tetrahydrofolate + 3-methyl-2-oxobutanoate + H2O = 2-dehydropantoate + (6S)-5,6,7,8-tetrahydrofolate [RHEA:11824]

Sub-pathway: beta-alanine from L-aspartate
Step 1 of 1: aspartate 1-decarboxylase (EC 4.1.1.11). Genes: panD (EPD65_15845, A0A4R1BTS0)
  L-aspartate + H(+) = beta-alanine + CO2 [RHEA:19497]

Sub-pathway: (R)-pantothenate from (R)-pantoate and beta-alanine
Step 1 of 1: pantoate--beta-alanine ligase (AMP-forming) (EC 6.3.2.1). Genes: panC (EPD65_15840, A0A4R1BU89)
  (R)-pantoate + beta-alanine + ATP = (R)-pantothenate + AMP + diphosphate + H(+) [RHEA:10912]
